# Two-component system - Microbacterium elymi
KEGG pathway mely02020
Organism: Microbacterium elymi (Prokaryotes > Bacteria > Actinomycetota > Microbacterium)
The steps and any description are KEGG's general ones. This genome's genes are matched to them by orthology.
Only part of this genome's gene assignments is listed here.
Class: Environmental Information Processing > Signal transduction

## Interactions and regulation (reference wiring, genes placed by orthology)
  Orthophosphate is linked to L2X98_32155 [senX3] (relation type not given).
  L2X98_20970 [mtrB] activates mtrA by phosphorylation.

## Genes
  L2X98_18980: acetyl-CoA C-acetyltransferase [K00626; EC 2.3.1.9]
  glsA (L2X98_20270): glutaminase A [K01425; EC 3.5.1.2]
  L2X98_29435: aldolase/citrate lyase family protein [K01644; EC 4.1.3.34]
  L2X98_34175: CoA ester lyase [K01644; EC 4.1.3.34]
  pstS (L2X98_32095): phosphate transport system substrate-binding protein [K02040]
  L2X98_34050: COX15/CtaA family protein [K02259; EC 1.17.99.9]
  L2X98_19110: ATPase, T2SS/T4P/T4SS family [K02283; EC 7.4.2.8]
  csrA (L2X98_23570): carbon storage regulator [K03563]
  L2X98_20970: HAMP domain-containing protein [K07654; EC 2.7.13.3]
  mtrA (L2X98_11515): two-component system, OmpR family, response regulator MtrA [K07670]
  L2X98_32155: ATP-binding protein [K07768; EC 2.7.13.3]
  L2X98_04705: low molecular weight phosphotyrosine protein phosphatase [K25307; EC 3.1.3.48]
